Organism: Sugiyamaella lignohabitans. Proteins placed by automatic annotation (unreviewed entries).

Sub-pathway: acetoacetate from (S)-3-hydroxy-3-methylglutaryl-CoA
Step 1 of 1: hydroxymethylglutaryl-CoA lyase (EC 4.1.3.4). Genes: AWJ20_2986 (A0A167FIV1)
  (3S)-3-hydroxy-3-methylglutaryl-CoA = acetoacetate + acetyl-CoA [RHEA:24404]

Pathway: (S)-3-hydroxy-3-methylglutaryl-CoA degradation (metabolic intermediate metabolism) in Sugiyamaella lignohabitans.
